D-glucarate degradation in Kosakonia arachidis

Class: Carbohydrate acid metabolism. Proteins placed by automatic annotation (unreviewed entries).

Sub-pathway: 2,5-dioxopentanoate from D-glucarate
Step 1 of 2: glucarate dehydratase (EC 4.2.1.40). Genes: SAMN05192562_10120 (A0A1I6XJD3)
  D-glucarate = 5-dehydro-4-deoxy-D-glucarate + H2O [RHEA:14573]
